Amino sugar and nucleotide sugar metabolism - Geothrix sp. PMB-07
KEGG pathway gep00520
Organism: Geothrix sp. PMB-07 (Prokaryotes > Bacteria > Acidobacteriota > Geothrix)
Derived from the reference map by orthology, which does not show that the pathway is active here.
Only part of this genome's gene assignments is listed here.
Class: Metabolism > Glycan biosynthesis and metabolism

UDP-MurNAc biosynthesis, Fru-6P => UDP-MurNAc (module M00995, complete in this genome)
1. D-Fructose 6-phosphate => D-Glucosamine 6-phosphate. L-Glutamine + D-Fructose 6-phosphate <=> L-Glutamate + D-Glucosamine 6-phosphate (R00768, EC 2.6.1.16). Catalysed by glutamine---fructose-6-phosphate transaminase (isomerizing): glmS (Q9293_03885).
2. D-Glucosamine 6-phosphate <=> alpha-D-Glucosamine 1-phosphate. Reaction R02060.
3. alpha-D-Glucosamine 1-phosphate => N-Acetyl-alpha-D-glucosamine 1-phosphate. Acetyl-CoA + alpha-D-Glucosamine 1-phosphate <=> CoA + N-Acetyl-alpha-D-glucosamine 1-phosphate (R05332, EC 2.3.1.157). Catalysed by bifunctional UDP-N-acetylglucosamine pyrophosphorylase / glucosamine-1-phosphate N-acetyltransferase: glmU (Q9293_09255).
4. N-Acetyl-alpha-D-glucosamine 1-phosphate => UDP-N-acetyl-alpha-D-glucosamine. UTP + N-Acetyl-alpha-D-glucosamine 1-phosphate <=> Diphosphate + UDP-N-acetyl-alpha-D-glucosamine (R00416, EC 2.7.7.23). Catalysed by bifunctional UDP-N-acetylglucosamine pyrophosphorylase / glucosamine-1-phosphate N-acetyltransferase: glmU.
5. UDP-N-acetyl-alpha-D-glucosamine => UDP-N-acetyl-3-(1-carboxyvinyl)-D-glucosamine. Phosphoenolpyruvate + UDP-N-acetyl-alpha-D-glucosamine <=> UDP-N-acetyl-3-(1-carboxyvinyl)-D-glucosamine + Orthophosphate (R00660, EC 2.5.1.7). Catalysed by UDP-N-acetylglucosamine 1-carboxyvinyltransferase: murA (Q9293_15370).
6. UDP-N-acetyl-3-(1-carboxyvinyl)-D-glucosamine => UDP-N-acetylmuramate. UDP-N-acetylmuramate + NAD+ <=> UDP-N-acetyl-3-(1-carboxyvinyl)-D-glucosamine + NADH + H+ (R03191, EC 1.3.1.98). Catalysed by UDP-N-acetylmuramate dehydrogenase: murB (Q9293_16190). Alternatively: UDP-N-acetylmuramate + NADP+ <=> UDP-N-acetyl-3-(1-carboxyvinyl)-D-glucosamine + NADPH + H+ (R03192, EC 1.3.1.98). Catalysed by UDP-N-acetylmuramate dehydrogenase: murB.

UDP-Glc biosynthesis, Glc => UDP-Glc (module M00549, complete in this genome)
1. alpha-D-Glucose => alpha-D-Glucose 6-phosphate. ATP + alpha-D-Glucose <=> ADP + alpha-D-Glucose 6-phosphate (R01786, EC 2.7.1.2). Catalysed by glucokinase: Q9293_18475; glucokinase: Q9293_00905, Q9293_02890, Q9293_03350, Q9293_09010, Q9293_11985, Q9293_14415, Q9293_14935.
2. alpha-D-Glucose 6-phosphate <=> D-Glucose 1-phosphate. D-Glucose 1-phosphate <=> alpha-D-Glucose 6-phosphate (R00959, EC 5.4.2.2). Catalysed by phosphoglucomutase: Q9293_10375.
3. D-Glucose 1-phosphate <=> UDP-glucose. UTP + D-Glucose 1-phosphate <=> Diphosphate + UDP-glucose (R00289, EC 2.7.7.9). Catalysed by UTP--glucose-1-phosphate uridylyltransferase: galU (Q9293_17685).

GDP-Man biosynthesis, Fru-6P => GDP-Man (module M01000, partly present)
1. D-Fructose 6-phosphate <=> D-Mannose 6-phosphate. D-Mannose 6-phosphate <=> D-Fructose 6-phosphate (R00772, EC 5.3.1.8). Catalysed by mannose-1-phosphate guanylyltransferase / mannose-6-phosphate isomerase: Q9293_02895.
2. D-Mannose 6-phosphate <=> D-Mannose 1-phosphate. Reaction R01818.
3. D-Mannose 1-phosphate <=> GDP-mannose. GTP + D-Mannose 1-phosphate <=> Diphosphate + GDP-mannose (R00885, EC 2.7.7.13). Catalysed by mannose-1-phosphate guanylyltransferase / mannose-6-phosphate isomerase: Q9293_02895.

Further reactions
* 1,6-Anhydro-N-acetyl-beta-muramate => N-Acetylmuramic acid 6-phosphate. ATP + 1,6-Anhydro-N-acetyl-beta-muramate + H2O <=> ADP + N-Acetylmuramic acid 6-phosphate (R12755, EC 2.7.1.170). Catalysed by anhydro-N-acetylmuramic acid kinase: Q9293_06095.
* UDP-glucuronate => UDP-D-xylose. UDP-glucuronate <=> UDP-D-xylose + CO2 (R01384, EC 4.1.1.35). Catalysed by UDP-glucuronate decarboxylase: Q9293_07875.
* alpha-D-Galactose => alpha-D-Galactose 1-phosphate. ATP + alpha-D-Galactose <=> ADP + alpha-D-Galactose 1-phosphate (R01092, EC 2.7.1.6). Catalysed by galactokinase: galK (Q9293_18035).
* UDP-glucose <=> UDP-alpha-D-galactose (R00291, EC 5.1.3.2). Catalysed by UDP-glucose 4-epimerase: Q9293_00410.
* D-Glucosamine 6-phosphate => D-Fructose 6-phosphate. D-Glucosamine 6-phosphate + H2O <=> D-Fructose 6-phosphate + Ammonia (R00765, EC 3.5.99.6). Catalysed by glucosamine-6-phosphate deaminase: nagB (Q9293_14925).
* UDP-N-acetyl-alpha-D-glucosamine <=> UDP-N-acetyl-D-mannosamine (R00420, EC 5.1.3.14). Catalysed by UDP-N-acetylglucosamine 2-epimerase (non-hydrolysing): wecB (Q9293_07175), wecB (Q9293_16485).
* D-Glucosaminide => D-Glucosamine. D-Glucosamine + D-Glucosaminide <=> D-Glucosaminide + H2O (R01966, EC 3.2.1.165). Catalysed by exo-1,4-beta-D-glucosaminidase: Q9293_14945.
* Chitobiose => N-Acetyl-D-glucosamine. Chitobiose + H2O <=> 2 N-Acetyl-D-glucosamine (R00022, EC 3.2.1.52). Catalysed by hexosaminidase: Q9293_08905.
* alpha-D-Glucose 6-phosphate <=> beta-D-Fructose 6-phosphate (R02740, EC 5.3.1.9). Catalysed by glucose-6-phosphate isomerase: Q9293_16280.
* alpha-D-Glucose 6-phosphate <=> D-Fructose 6-phosphate (R13199, EC 5.3.1.9). Catalysed by glucose-6-phosphate isomerase: Q9293_16280.
* D-Glucose 1-phosphate <=> ADP-glucose. ATP + D-Glucose 1-phosphate <=> Diphosphate + ADP-glucose (R00948, EC 2.7.7.27). Catalysed by glucose-1-phosphate adenylyltransferase: glgC (Q9293_04985), glgC (Q9293_16290).

Modules complete in this genome
* UDP-Glc biosynthesis, Glc => UDP-Glc (M00549)
* UDP-Gal biosynthesis, Gal => UDP-Gal (M00554)
* UDP-GlcNAc biosynthesis, prokaryotes, Fru-6P => UDP-GlcNAc (M00909)
* UDP-MurNAc biosynthesis, Fru-6P => UDP-MurNAc (M00995)
